# Protein biosynthesis > mRNA quality control > NGD No-Go Decay > peptidyl-tRNA hydrolase (VMS1)

Organism: Erigeron canadensis
Source: MapMan bin assignment (PLAZA 5.0)

Genes assigned to this bin (2):
- ECA236G3401
- ECA240G3107

Identifier: 17.3.3.3
Parent bin: Protein biosynthesis > mRNA quality control > NGD No-Go Decay
